Organism: Sphaerotilus natans subsp. natans DSM 6575. Proteins placed by automatic annotation (unreviewed entries).

Sub-pathway: protein N(6)-(lipoyl)lysine from octanoyl-[acyl-carrier-protein]
Step 1 of 2: lipoyl(octanoyl) transferase (EC 2.3.1.181). Genes: lipB (X805_02280, A0A059KS34)
  octanoyl-[ACP] + L-lysyl-[protein] = N(6)-octanoyl-L-lysyl-[protein] + holo-[ACP] + H(+) [RHEA:17665]
Step 2 of 2: lipoyl synthase (EC 2.8.1.8). Genes: lipA (X805_02270, A0A059KSA0)
  [[Fe-S] cluster scaffold protein carrying a second [4Fe-4S](2+) cluster] + N(6)-octanoyl-L-lysyl-[protein] + 2 oxidized [2Fe-2S]-[ferredoxin] + 2 S-adenosyl-L-methionine + 4 H(+) = [[Fe-S] cluster scaffold protein] + N(6)-[(R)-dihydrolipoyl]-L-lysyl-[protein] + 4 Fe(3+) + 2 hydrogen sulfide + 2 5'-deoxyadenosine + 2 L-methionine + 2 reduced [2Fe-2S]-[ferredoxin] [RHEA:16585]

Pathway: protein lipoylation via endogenous pathway (protein modification) in Sphaerotilus natans subsp. natans DSM 6575.
